Organism: Ovis aries

Ligands in cell-cell communication lists:
1. CCL17: listed by ConnectomeDB2025; inferred from the human pair; PMID 9169480
2. CCL2: listed by ConnectomeDB2025; inferred from the human pair; PMID 16421945
3. CCL22: listed by ConnectomeDB2025; inferred from the human pair; PMID 9430724, 9743322, 9933589
4. CKLF: listed by ConnectomeDB2025; inferred from the human pair; PMID 16137713
5. ENSOARG00020021765: listed by ConnectomeDB2025; inferred from the human pair; PMID 8573157

Receptor: CCR4